Arginine biosynthesis in Stutzerimonas stutzeri A1501

Genome GCF_000013785.1 (Gammaproteobacteria); 12 of 12 orthologous groups present.

- ArgA, N-acetylglutamate synthase (COG1246; EC 2.3.1.1): PST_RS01430 (WP_013981432.1, 432 aa)
- ArgJ, Glutamate N-acetyltransferase (ornithine transacetylase) (COG1364; EC 2.3.1.1;EC 2.3.1.35): PST_RS15870 (WP_003284766.1, 405 aa)
- ArgB, N-acetylglutamate kinase (COG0548; EC 2.7.2.8): PST_RS01430 (WP_013981432.1, 432 aa), PST_RS02420 (WP_011911704.1, 300 aa)
- ArgC, N-acetyl-gamma-glutamylphosphate reductase (COG0002; EC 1.2.1.38): PST_RS03850 (WP_011911966.1, 344 aa)
- ArgD, Acetylornithine aminotransferase (COG0160; EC 2.6.1.11): PST_RS00935 (WP_011911426.1, 425 aa), PST_RS03780 (WP_020307792.1, 426 aa)
- ArgD, Acetylornithine aminotransferase (COG4992; EC 2.6.1.11;EC 2.6.1.17): PST_RS08350 (WP_011912810.1, 406 aa)
- ArgE, Acetylornithine deacetylase (COG0624; EC 3.5.1.16): PST_RS01425 (WP_011911512.1, 383 aa), PST_RS13495 (WP_011913797.1, 382 aa), PST_RS14725 (WP_020306959.1, 414 aa)
- CarA, Carbamoylphosphate synthase small subunit (COG0505; EC 6.3.5.5): PST_RS16690 (WP_011914384.1, 382 aa)
- CarB, Carbamoylphosphate synthase large subunit (COG0458; EC 6.3.5.5): PST_RS16685 (WP_011914383.1, 1073 aa)
- ArgF, Ornithine carbamoyltransferase (COG0078; EC 2.1.3.3): PST_RS03485 (WP_011911898.1, 336 aa), PST_RS15060 (WP_011914098.1, 306 aa), PST_RS19805 (WP_011914984.1, 336 aa)
- ArgG, Argininosuccinate synthase (COG0137; EC 6.3.4.5): PST_RS06115 (WP_011912385.1, 405 aa)
- ArgH, Argininosuccinate lyase (COG0165; EC 4.3.2.1): PST_RS02680 (WP_011911754.1, 464 aa)
